A KEGG organism pathway
Organism: Microbacterium aurum (Prokaryotes > Bacteria > Actinomycetota > Microbacterium)
Projected from a reference pathway through KEGG orthologs, so not all of it need apply to this organism.

## Reactions
* L-Glutamate => L-Glutamyl 5-phosphate. ATP + L-Glutamate <=> ADP + L-Glutamyl 5-phosphate (R00239, EC 2.7.2.11). Catalysed by glutamate 5-kinase: BOH66_09300.
* L-Glutamyl 5-phosphate => L-Glutamate 5-semialdehyde. L-Glutamate 5-semialdehyde + Orthophosphate + NADP+ <=> L-Glutamyl 5-phosphate + NADPH + H+ (R03313, EC 1.2.1.41). Catalysed by glutamate-5-semialdehyde dehydrogenase: BOH66_09305.

The pathway described above: Carbapenem biosynthesis - Microbacterium aurum
KEGG pathway maur00332
Class: Metabolism > Biosynthesis of other secondary metabolites

Carbapenems are broad-spectrum beta-lactam antibiotics, which are often considered as the antibiotics of last resort. A naturally occurring carbapenem, thienamycin, was first discovered in Streptomyces cattleya. This diagram shows how a simple carbapenem, carbapenem-3-carboxylate, is synthesized from malonyl-CoA and pyrroline-5-carboxylate. For structurally complex carbapenems, such as thienamycin, olivanic acid, epi-thienamycin and carbapenems of the OA-6129 group, uncertainty remains about the mechanism and timing for the inversion of the C-5 carbapenam bridgehead, the desaturation of the C-2/C-3 bond and the attachment of the C-2 and C-6 side chains.
